EMBL GEMs Oleiagrimonas soli 3 5X: Folate Metabolism
Organism: Oleiagrimonas soli 3 5X
10 reactions and 6 genes.
The model file names no subsystems; reactions are grouped by the subsystem or pathway that their identifiers have in BiGG, VMH, KEGG or MetaCyc, so a group may be only a fragment of its pathway.

1. Folate reductase, EC 1.5.1.3
   NADPH + Folate => 7,8-Dihydrofolate + NADP+  (cytosol)
   Genes: WP_043102037.1

2. Glycolaldehyde dehydrogenase, EC 1.2.1.21
   Glycolaldehyde + H2O + NAD+ => Glycolate + 2 H+ + NADH  (cytosol)

3. 2-amino-4-hydroxy-6-hydroxymethyldihydropteridine diphosphokinase
   ATP + 2 Amino 4 hydroxy 6 hydroxymethyl 7 8 dihydropteridine => AMP + H+ + 2 Amino 4 hydroxy 6 hydroxymethyl 7 8 dihydropteridine diphosphate  (cytosol)

4. Dihydropteroate synthase, EC 2.5.1.15
   4-Aminobenzoate + 2 Amino 4 hydroxy 6 hydroxymethyl 7 8 dihydropteridine diphosphate => Dihydropteroate + Diphosphate  (cytosol)
   Genes: WP_043103412.1

5. Methylenetetrahydrofolate dehydrogenase (NADP), EC 1.5.1.5
   5,10-Methylenetetrahydrofolate + NADP+ <=> 5,10-Methenyltetrahydrofolate + NADPH  (cytosol)
   Genes: WP_043100949.1

6. Methenyltetrahydrofolate cyclohydrolase, EC 3.5.4.9
   H2O + 5,10-Methenyltetrahydrofolate <=> 10-Formyltetrahydrofolate + H+  (cytosol)
   Genes: WP_043100949.1

7. Tetrahydrofolate aminomethyltransferase, EC 2.1.2.10
   H2O + 5,10-Methenyltetrahydrofolate => 5-Formyltetrahydrofolate + H+  (cytosol)
   Genes: WP_043099723.1

8. Aminomethyltransferase, EC 2.1.2.10
   5-Formyltetrahydrofolate + H+ => H2O + 5,10-Methenyltetrahydrofolate  (cytosol)
   Genes: WP_043103911.1

9. 5 formethyltetrahydrofolate cyclo ligase, EC 6.3.3.2
   5-Formyltetrahydrofolate + ATP => ADP + 5,10-Methenyltetrahydrofolate + Phosphate  (cytosol)
   Genes: WP_043103911.1

10. 5 10 methylenetetrahydrofolatereductase  NADPH, EC 1.5.1.20
   2 H+ + 5,10-Methylenetetrahydrofolate + NADPH => 5-Methyltetrahydrofolate + NADP+  (cytosol)
   Genes: WP_043102387.1

Genes: WP_043103412.1, WP_043102037.1, WP_043103911.1, WP_043100949.1, WP_043102387.1, WP_043099723.1